Transferases: transferring alkyl or aryl groups, other than methyl groups (EC 2.5) in the metabolic network rhea_XANOR of Xanthomonas oryzae pv. oryzae (strain KACC10331 / KXO85)

- hydroxymethylbilane synthase: hydroxymethylbilane + 4 NH4(+) <=> 4 porphobilinogen + H2O [generic compartment 1]. Genes: XOO4007. EC 2.5.1.61
- 3-phosphoshikimate 1-carboxyvinyltransferase: 3-phosphoshikimate + phosphoenolpyruvate <=> 5-O-(1-carboxyvinyl)-3-phosphoshikimate + phosphate [generic compartment 1]. Genes: XOO2386. EC 2.5.1.19
- tRNA dimethylallyltransferase: adenosine(37) in tRNA + dimethylallyl diphosphate <=> N(6)-dimethylallyladenosine(37) in tRNA + diphosphate [generic compartment 1]. Genes: XOO2947. EC 2.5.1.75
- phosphatidylglycerol--prolipoprotein diacylglyceryl transferase: L-cysteinyl-[prolipoprotein] + a 1,2-diacyl-sn-glycero-3-phospho-(1'-sn-glycerol) <=> an S-1,2-diacyl-sn-glyceryl-L-cysteinyl-[prolipoprotein] + sn-glycerol 1-phosphate [generic compartment 1]. Genes: XOO3753. EC 2.5.1.145
- spermidine synthase: S-methyl-5'-thioadenosine + spermidine + H(+) <=> S-adenosyl 3-(methylsulfanyl)propylamine + putrescine [generic compartment 1]. Genes: XOO0219. EC 2.5.1.16
- 4-hydroxybenzoate polyprenyltransferase: diphosphate + 4-hydroxy-3-(all-trans-octaprenyl)benzoate <=> all-trans-octaprenyl diphosphate + 4-hydroxybenzoate [generic compartment 1]. Genes: XOO0453. EC 2.5.1.39
- heme o synthase: diphosphate + Fe(II)-heme o <=> (2E,6E)-farnesyl diphosphate + heme b + H2O [generic compartment 1]. Genes: XOO4132. EC 2.5.1.141
- UDP-N-acetylglucosamine 1-carboxyvinyltransferase: UDP-N-acetyl-alpha-D-glucosamine + phosphoenolpyruvate <=> UDP-N-acetyl-3-O-(1-carboxyvinyl)-alpha-D-glucosamine + phosphate [generic compartment 1]. Genes: XOO1290. EC 2.5.1.7
- methionine adenosyltransferase: diphosphate + S-adenosyl-L-methionine + phosphate <=> ATP + L-methionine + H2O [generic compartment 1]. Genes: XOO3791. EC 2.5.1.6
- ditrans,polycis-undecaprenyl-diphosphate synthase [(2E,6E)-farnesyl-diphosphate specific]: 8 diphosphate + di-trans,octa-cis-undecaprenyl diphosphate <=> (2E,6E)-farnesyl diphosphate + 8 isopentenyl diphosphate [generic compartment 1]. Genes: XOO1972. EC 2.5.1.31
